Organism: Pseudomonas deceptionensis. Proteins placed by automatic annotation (unreviewed entries).

Member: gamma-glutamyltransferase (EC 2.3.2.2); glutathione gamma-glutamate hydrolase (EC 3.4.19.13). Genes: SAMN04489800_3393 (A0A0J6G9W2)
  an N-terminal (5-L-glutamyl)-[peptide] + an alpha-amino acid = 5-L-glutamyl amino acid + an N-terminal L-alpha-aminoacyl-[peptide] [RHEA:23904]
  an S-substituted glutathione + H2O = an S-substituted L-cysteinylglycine + L-glutamate [RHEA:59468]
  glutathione + H2O = L-cysteinylglycine + L-glutamate [RHEA:28807]
Member: glutathione gamma-glutamate hydrolase (EC 3.4.19.13); gamma-glutamyltransferase (EC 2.3.2.2). Genes: SAMN04489800_0218 (A0A0J6G5Q2)
  an S-substituted glutathione + H2O = an S-substituted L-cysteinylglycine + L-glutamate [RHEA:59468]
  an N-terminal (5-L-glutamyl)-[peptide] + an alpha-amino acid = 5-L-glutamyl amino acid + an N-terminal L-alpha-aminoacyl-[peptide] [RHEA:23904]
  glutathione + H2O = L-cysteinylglycine + L-glutamate [RHEA:28807]

Pathway: glutathione metabolism (sulfur metabolism) in Pseudomonas deceptionensis.
